Molybdopterin biosynthesis in Nitrosopumilus maritimus SCM1

Genome GCF_000018465.1 (Nitrososphaerota); 2 of 12 orthologous groups present.

- MoaD, Molybdopterin synthase sulfur carrier subunit MoaD (COG1977; EC 2.8.1.12): NMAR_RS07640 (WP_012215812.1, 257 aa), NMAR_RS08295 (WP_012215931.1, 443 aa)
  2 [molybdopterin-synthase sulfur-carrier protein]-C-terminal-Gly-aminoethanethioate + cyclic pyranopterin phosphate + H2O = molybdopterin + 2 [molybdopterin-synthase sulfur-carrier protein]-C-terminal Gly-Gly + 2 H(+)
- ThiF, Molybdopterin biosynthesis adenylyltransferase (COG0476; EC 2.7.7.80): NMAR_RS08295 (WP_012215931.1, 443 aa)
  [molybdopterin-synthase sulfur-carrier protein]-C-terminal Gly-Gly + ATP + H(+) = [molybdopterin-synthase sulfur-carrier protein]-C-terminal Gly-Gly-AMP + diphosphate
Not found in this genome: ModA (COG0725), ModB (COG4149), ModC (COG4148), MoaA (COG2896), MoaC (COG0315), MoaE (COG0314), MobA (COG0746), MobB (COG1763), MoeA (COG0303), MoaB (COG0521)
